Pathway: Propanoate metabolism - Mycolicibacterium celeriflavum
KEGG pathway mcee00640
Organism: Mycolicibacterium celeriflavum (Prokaryotes > Bacteria > Actinomycetota > Mycolicibacterium)
Projected from a reference pathway through KEGG orthologs, so not all of it need apply to this organism.
Only part of this genome's gene assignments is listed here.
Class: Metabolism > Carbohydrate metabolism

## Propanoyl-CoA metabolism, propanoyl-CoA => succinyl-CoA (module M00741, complete in this genome)
1. Propanoyl-CoA => (S)-Methylmalonyl-CoA. ATP + Propanoyl-CoA + HCO3- <=> ADP + Orthophosphate + (S)-Methylmalonyl-CoA (R01859, EC 6.4.1.3). Catalysed by acetyl-CoA/propionyl-CoA/long-chain acyl-CoA carboxylase, biotin carboxylase, biotin carboxyl carrier protein: MCEL_20540; acetyl-CoA/propionyl-CoA carboxylase carboxyl transferase subunit: accD6 (MCEL_03170); propionyl-CoA/long-chain acyl-CoA carboxylase carboxyl transferase subunit: MCEL_20490; acyl-CoA carboxylase epsilon subunit: MCEL_20500.
2. (S)-Methylmalonyl-CoA <=> (R)-Methylmalonyl-CoA. (R)-Methylmalonyl-CoA <=> (S)-Methylmalonyl-CoA (R02765, EC 5.1.99.1). Catalysed by methylmalonyl-CoA/ethylmalonyl-CoA epimerase: MCEL_03730, mce (MCEL_46850).
3. (R)-Methylmalonyl-CoA <=> Succinyl-CoA (R00833, EC 5.4.99.2). Catalysed by methylmalonyl-CoA mutase: MCEL_10820, mutA (MCEL_10830); methylmalonyl-CoA mutase, N-terminal domain: MCEL_47350; methylmalonyl-CoA mutase, C-terminal domain: MCEL_47360.

## Further reactions
  Propanoyl-CoA <=> Propenoyl-CoA. Propanoyl-CoA + Oxygen <=> Propenoyl-CoA + Hydrogen peroxide (R12356, EC 1.3.3.6). Catalysed by acyl-CoA oxidase: MCEL_02760.
  Propenoyl-CoA <=> 3-Hydroxypropionyl-CoA. 3-Hydroxypropionyl-CoA <=> Propenoyl-CoA + H2O (R03045, EC 4.2.1.17). Catalysed by enoyl-CoA hydratase: MCEL_01280, MCEL_11030, echA17 (MCEL_17000), MCEL_43600; 3-hydroxyacyl-CoA dehydrogenase / enoyl-CoA hydratase / 3-hydroxybutyryl-CoA epimerase: MCEL_40180.
  3-Oxopropanoate => Acetyl-CoA. 3-Oxopropanoate + CoA + NAD+ <=> Acetyl-CoA + CO2 + NADH + H+ (R00705, EC 1.2.1.18, 1.2.1.27). Catalysed by malonate-semialdehyde dehydrogenase (acetylating) / methylmalonate-semialdehyde dehydrogenase: mmsA (MCEL_22600).
  3-Oxopropanoate => Acetyl-CoA. 3-Oxopropanoate + CoA + NADP+ <=> Acetyl-CoA + CO2 + NADPH + H+ (R00706, EC 1.2.1.18). Catalysed by malonate-semialdehyde dehydrogenase (acetylating) / methylmalonate-semialdehyde dehydrogenase: mmsA.
  (Z)-But-2-ene-1,2,3-tricarboxylate <=> (2S,3R)-3-Hydroxybutane-1,2,3-tricarboxylate. (2S,3R)-3-Hydroxybutane-1,2,3-tricarboxylate <=> (Z)-But-2-ene-1,2,3-tricarboxylate + H2O (R04425, EC 4.2.1.99). Catalysed by aconitate hydratase A / 2-methylisocitrate dehydratase: acn (MCEL_10990), MCEL_31800.
  (2S,3R)-3-Hydroxybutane-1,2,3-tricarboxylate <=> Succinate. (2S,3R)-3-Hydroxybutane-1,2,3-tricarboxylate <=> Pyruvate + Succinate (R00409, EC 4.1.3.30). Catalysed by isocitrate/methylisocitrate lyase: aceA_1 (MCEL_06860), aceA_2 (MCEL_27390).
  Propanoyl-CoA <=> Propionyladenylate. Propionyladenylate + CoA <=> AMP + Propanoyl-CoA (R00926, EC 6.2.1.1, 6.2.1.17). Catalysed by acetyl-CoA synthetase: MCEL_36820; propionyl-CoA synthetase: MCEL_43210.
  Propionyladenylate <=> Propanoate. ATP + Propanoate <=> Diphosphate + Propionyladenylate (R01354, EC 6.2.1.1, 6.2.1.17). Catalysed by acetyl-CoA synthetase: MCEL_36820; propionyl-CoA synthetase: MCEL_43210.
  Propanoyl phosphate <=> Propanoyl-CoA. Propanoyl-CoA + Orthophosphate <=> Propanoyl phosphate + CoA (R00921, EC 2.3.1.8). Catalysed by phosphate acetyltransferase: pta (MCEL_28320).
  Thiamin diphosphate + 2-Oxobutanoate => 2-(alpha-Hydroxypropyl)thiamine diphosphate. 2-Oxobutanoate + Thiamin diphosphate <=> 2-(alpha-Hydroxypropyl)thiamine diphosphate + CO2 (R10996, EC 1.2.4.4). Catalysed by 2-oxoisovalerate dehydrogenase E1 component subunit alpha: MCEL_01240; 2-oxoisovalerate dehydrogenase E1 component subunit beta: MCEL_01250.
  2-(alpha-Hydroxypropyl)thiamine diphosphate + Enzyme N6-(lipoyl)lysine <=> Enzyme N6-(S-propyldihydrolipoyl)lysine + Thiamin diphosphate (R10997, EC 1.2.4.4). Catalysed by 2-oxoisovalerate dehydrogenase E1 component subunit alpha: MCEL_01240; 2-oxoisovalerate dehydrogenase E1 component subunit beta: MCEL_01250.
  Enzyme N6-(S-propyldihydrolipoyl)lysine => Enzyme N6-(dihydrolipoyl)lysine + Propanoyl-CoA. Propanoyl-CoA + Enzyme N6-(dihydrolipoyl)lysine <=> CoA + Enzyme N6-(S-propyldihydrolipoyl)lysine (R10998, EC 2.3.1.168). Catalysed by 2-oxoisovalerate dehydrogenase E2 component (dihydrolipoyl transacylase): MCEL_01260.
  Enzyme N6-(dihydrolipoyl)lysine => Enzyme N6-(lipoyl)lysine. Enzyme N6-(dihydrolipoyl)lysine + NAD+ <=> Enzyme N6-(lipoyl)lysine + NADH + H+ (R07618, EC 1.8.1.4). Catalysed by dihydrolipoyl dehydrogenase: lpdC (MCEL_27440).
  Propanoate <=> Propanoyl phosphate. ATP + Propanoate <=> ADP + Propanoyl phosphate (R01353, EC 2.7.2.1). Catalysed by acetate kinase: ackA (MCEL_28310).
  Propenoyl-CoA => Propanoyl-CoA. Propanoyl-CoA + NADP+ <=> Propenoyl-CoA + NADPH + H+ (R00919, EC 1.3.1.-). Catalysed by acrylyl-CoA reductase (NADPH): MCEL_19010.
  beta-Alanine <=> 3-Oxopropanoate. beta-Alanine + 2-Oxoglutarate <=> 3-Oxopropanoate + L-Glutamate (R00908, EC 2.6.1.19). Catalysed by 4-aminobutyrate aminotransferase: MCEL_34880.
  Acetyl-CoA => Malonyl-CoA. ATP + Acetyl-CoA + HCO3- <=> ADP + Orthophosphate + Malonyl-CoA (R00742, EC 6.4.1.2). Catalysed by acetyl-CoA carboxylase biotin carboxyl carrier protein: MCEL_19860; acetyl-CoA/propionyl-CoA/long-chain acyl-CoA carboxylase, biotin carboxylase, biotin carboxyl carrier protein: MCEL_20540; acetyl-CoA/propionyl-CoA carboxylase carboxyl transferase subunit: accD6.
  (S)-Methylmalonate semialdehyde => Propanoyl-CoA. (S)-Methylmalonate semialdehyde + CoA + NAD+ <=> Propanoyl-CoA + CO2 + NADH + H+ (R00935, EC 1.2.1.27). Catalysed by malonate-semialdehyde dehydrogenase (acetylating) / methylmalonate-semialdehyde dehydrogenase: mmsA.
  Succinate <=> Succinyl-CoA. ATP + Succinate + CoA <=> ADP + Orthophosphate + Succinyl-CoA (R00405, EC 6.2.1.5). Catalysed by succinyl-CoA synthetase alpha subunit: sucD (MCEL_42120); succinyl-CoA synthetase beta subunit: sucC (MCEL_42110).

## Modules complete in this genome
  Propanoyl-CoA metabolism, propanoyl-CoA => succinyl-CoA (M00741)
